Pyrimidine biosynthesis in Methanococcoides burtonii DSM 6242

Genome GCF_000013725.1 (Euryarchaeota); 9 of 10 orthologous groups present.

- PyrB, Asparta (COG0540; Hte carbamoyltransferase, catalytic subunit): MBUR_RS00335 (WP_011498250.1, 308 aa)
- AllB, Dihydroorotase (COG0044; EC 3.5.2.3): MBUR_RS03890 (WP_011498873.1, 455 aa)
- PyrD, Dihydroorotate dehydrogenase (COG0167; EC 1.3.5.2): MBUR_RS06295 (WP_011499293.1, 300 aa)
- PyrE, Orotate phosphoribosyltransferase (COG0461; EC 2.4.2.10): MBUR_RS05415 (WP_011499134.1, 182 aa)
- PyrF, Orotidine-5'-phosphate decarboxylase (COG0284; EC 4.1.1.23): MBUR_RS05160 (WP_011499088.1, 215 aa)
- Adk, Adenylate kinase (COG0563; EC 2.7.4.3): MBUR_RS00130 (WP_011498213.1, 215 aa)
- PyrH, Uridylate kinase (COG0528; EC 2.7.4.22): MBUR_RS08095 (WP_011499618.1, 234 aa)
- Ndk, Nucleoside diphosphate kinase (COG0105; EC 2.7.4.6): MBUR_RS01130 (WP_011498394.1, 149 aa)
- PyrG, CTP synthase (UTP-ammonia lyase) (COG0504; EC 6.3.4.2): MBUR_RS06585 (WP_011499346.1, 534 aa)
Not found in this genome: PyrC (COG0418)
